MapMan bin: Cell cycle organisation > mitosis and meiosis > chromatin condensation > condensin II complex > component CAP-D2B
Species: Prasinoderma coloniale
Database: MapMan bin assignment (PLAZA 5.0)
Identifier: 13.3.1.3.1
Parent bin: Cell cycle organisation > mitosis and meiosis > chromatin condensation > condensin II complex

Genes assigned to this bin (1):
- PRCOL_00006258
